Ascorbate and aldarate metabolism in Lelliottia amnigena
Subsystem of Lelliottia_amnigena_S32_bc32__testmultiplegenomes_RAST_fbamodel_SEED_model (TheMEMOLab/SalmonMicrobialGenomeAtlas_SMGA), a genome-scale metabolic model of Lelliottia amnigena. It holds 5 reactions and 4 genes.
The model file names no subsystems; reactions are grouped by the subsystem or pathway that their identifiers have in BiGG, VMH, KEGG or MetaCyc, so a group may be only a fragment of its pathway.

1. galactarate hydro lyase 5 dehydro 4 deoxy D glucarate forming (rxn03887_c0), EC 4.2.1.42
   D-Mucic acid → H2O + 5-Dehydro-4-deoxy-D-glucarate  (cytosol_0)
   Genes: Lelliottia_amnigena_S32_bc32__testmultiplegenomes.RAST.CDS.3427 or Lelliottia_amnigena_S32_bc32__testmultiplegenomes.RAST.CDS.3428

2. 5-Dehydro-4-deoxy-D-glucarate tartronate-semialdehyde-lyase (rxn01990_c0), EC 4.1.2.20
   5-Dehydro-4-deoxy-D-glucarate ⇌ Pyruvate + Tartronate semialdehyde  (cytosol_0)
   Genes: Lelliottia_amnigena_S32_bc32__testmultiplegenomes.RAST.CDS.3431

3. rxn02346 (rxn02346_c0), EC 4.1.2.20
   Pyruvate + Tartronate semialdehyde ⇌ 2-Dehydro-3-deoxy-D-glucarate  (cytosol_0)
   Genes: Lelliottia_amnigena_S32_bc32__testmultiplegenomes.RAST.CDS.3431

4. D-glucarate hydro-lyase (rxn07845_c0), EC 4.2.1.40
   D-Glucarate → H2O + 2-Dehydro-3-deoxy-D-glucarate  (cytosol_0)
   Genes: Lelliottia_amnigena_S32_bc32__testmultiplegenomes.RAST.CDS.3899

5. D-Glucarate hydro-lyase (rxn01989_c0), EC 4.2.1.40
   D-Glucarate → H2O + 5-Dehydro-4-deoxy-D-glucarate  (cytosol_0)
   Genes: Lelliottia_amnigena_S32_bc32__testmultiplegenomes.RAST.CDS.3899